A KEGG organism pathway
Organism: Fictibacillus enclensis (Prokaryotes > Bacteria > Bacilli > Fictibacillus)
Genes are placed on KEGG's reference pathway by orthology. The organism may not use every step.
Only part of this genome's gene assignments is listed here.

Genes:
  pfkA (QNH15_17480): 6-phosphofructokinase 1 [K00850; EC 2.7.1.11]
  pnp (QNH15_11335): polyribonucleotide nucleotidyltransferase [K00962; EC 2.7.7.8]
  eno (QNH15_21115): enolase 1/2/3 [K01689; EC 4.2.1.11]
  rho (QNH15_25220): transcription termination factor Rho [K03628]
  QNH15_14530: ATP-dependent DNA helicase RecQ [K03654; EC 5.6.2.4]
  hfq (QNH15_11525): host factor-I protein [K03666]
  dnaK (QNH15_15660): molecular chaperone DnaK [K04043]
  groL (QNH15_01475): chaperonin GroEL [K04077; EC 5.6.1.7]
  QNH15_25700: DEAD/DEAH box helicase [K05592; EC 5.6.2.7]
  rnr (QNH15_20930): ribonuclease R [K12573; EC 3.1.13.1]
  rny (QNH15_11465): ribonucrease Y [K18682; EC 3.1.-.-]

Name of this pathway: RNA degradation - Fictibacillus enclensis
KEGG pathway fec03018
Class: Genetic Information Processing > Folding, sorting and degradation

The correct processing, quality control and turnover of cellular RNA molecules are critical to many aspects in the expression of genetic information. In eukaryotes, two major pathways of mRNA decay exist and both pathways are initiated by poly(A) shortening of the mRNA. In the 5' to 3' pathway, this is followed by decapping which then permits the 5' to 3' exonucleolytic degradation of transcripts. In the 3' to 5' pathway, the exosome, a large multisubunit complex, plays a key role. The exosome exists in archaeal cells, too. In bacteria, endoribonuclease E, a key enzyme involved in RNA decay and processing, organizes a protein complex called degradosome. RNase E or R interacts with the phosphate-dependent exoribonuclease polynucleotide phosphorylase, DEAD-box helicases, and additional factors in the RNA-degrading complex.
